# Alanine, aspartate and glutamate metabolism - Erwinia billingiae
KEGG pathway ebi00250
Organism: Erwinia billingiae (Prokaryotes > Bacteria > Enterobacteria > Erwinia)
Projected from a reference pathway through KEGG orthologs, so not all of it need apply to this organism.
Class: Metabolism > Amino acid metabolism

GABA (gamma-Aminobutyrate) shunt (module M00027, partly present):
Step 1: L-Glutamate => 4-Aminobutanoate. Reaction R00261. No gene is listed for this step.
Step 2: 4-Aminobutanoate <=> Succinate semialdehyde. 4-Aminobutanoate + 2-Oxoglutarate <=> Succinate semialdehyde + L-Glutamate (R01648, EC 2.6.1.19). Catalysed by 4-aminobutyrate aminotransferase: gabT1 (EbC_23350), goaG (EbC_30930); 4-aminobutyrate aminotransferase / (S)-3-amino-2-methylpropionate transaminase / 5-aminovalerate transaminase: gabT3 (EbC_28260).
Step 3: Succinate semialdehyde => Succinate. Succinate semialdehyde + NAD+ + H2O <=> Succinate + NADH + H+ (R00713, EC 1.2.1.16, 1.2.1.24). Catalysed by succinate-semialdehyde dehydrogenase / glutarate-semialdehyde dehydrogenase: EbC_15560, EbC_28370, gabD (EbC_21340), EbC_40620; succinate-semialdehyde dehydrogenase: aldD (EbC_22560). Alternatively: Succinate semialdehyde + NADP+ + H2O <=> Succinate + NADPH + H+ (R00714, EC 1.2.1.16, 1.2.1.79). Catalysed by succinate-semialdehyde dehydrogenase / glutarate-semialdehyde dehydrogenase: EbC_15560, EbC_28370, gabD, EbC_40620; succinate-semialdehyde dehydrogenase: aldD.

Further reactions:
  L-Glutamate <=> Ammonia + 2-Oxoglutarate. L-Glutamate + NAD+ + H2O <=> 2-Oxoglutarate + Ammonia + NADH + H+ (R00243, EC 1.4.1.3). Catalysed by glutamate dehydrogenase (NAD(P)+): gdhA (EbC_22600).
  L-Glutamate <=> Ammonia + 2-Oxoglutarate. L-Glutamate + NADP+ + H2O <=> 2-Oxoglutarate + Ammonia + NADPH + H+ (R00248, EC 1.4.1.13, 1.4.1.3). Catalysed by glutamate dehydrogenase (NAD(P)+): gdhA; glutamate synthase (NADPH) large chain: EbC_40470.
  L-Glutamine + 2-Oxoglutarate => L-Glutamate. 2 L-Glutamate + NADP+ <=> L-Glutamine + 2-Oxoglutarate + NADPH + H+ (R00114, EC 1.4.1.13). Catalysed by glutamate synthase (NADPH) large chain: EbC_40470.
  L-Glutamate => L-Glutamine. ATP + L-Glutamate + Ammonia <=> ADP + Orthophosphate + L-Glutamine (R00253, EC 6.3.1.2). Catalysed by glutamine synthetase: glnA (EbC_00320), EbC_17280.
  L-Glutamine => Ammonia + L-Glutamate. L-Glutamine + H2O <=> L-Glutamate + Ammonia (R00256, EC 6.3.5.5). Catalysed by carbamoyl-phosphate synthase large subunit: carB (EbC_06800); carbamoyl-phosphate synthase small subunit: carA (EbC_06790).
  L-Glutamine => Carbamoyl phosphate. 2 ATP + L-Glutamine + HCO3- + H2O <=> 2 ADP + Orthophosphate + L-Glutamate + Carbamoyl phosphate (R00575, EC 6.3.5.5). Catalysed by carbamoyl-phosphate synthase large subunit: carB; carbamoyl-phosphate synthase small subunit: carA.
  2-Oxoglutaramate => 2-Oxoglutarate. 2-Oxoglutaramate + H2O <=> 2-Oxoglutarate + Ammonia (R00269, EC 3.5.1.3). Catalysed by omega-amidase: EbC_08670.
  L-Glutamine => D-Glucosamine 6-phosphate. L-Glutamine + D-Fructose 6-phosphate <=> L-Glutamate + D-Glucosamine 6-phosphate (R00768, EC 2.6.1.16). Catalysed by glutamine---fructose-6-phosphate transaminase (isomerizing): EbC_43290, glmS (EbC_45840).
  L-Glutamine => 5-Phosphoribosylamine. 5-Phosphoribosylamine + Diphosphate + L-Glutamate <=> L-Glutamine + 5-Phospho-alpha-D-ribose 1-diphosphate + H2O (R01072, EC 2.4.2.14). Catalysed by amidophosphoribosyltransferase: purF (EbC_31050).
  (S)-1-Pyrroline-5-carboxylate <=> L-Glutamate. (S)-1-Pyrroline-5-carboxylate + NAD+ + 2 H2O <=> L-Glutamate + NADH + H+ (R00707, EC 1.2.1.88). Catalysed by RHH-type transcriptional regulator, proline utilization regulon repressor / proline dehydrogenase / delta 1-pyrroline-5-carboxylate dehydrogenase: putA (EbC_26270).
  (S)-1-Pyrroline-5-carboxylate <=> L-Glutamate. (S)-1-Pyrroline-5-carboxylate + NADP+ + 2 H2O <=> L-Glutamate + NADPH + H+ (R00708, EC 1.2.1.88). Catalysed by RHH-type transcriptional regulator, proline utilization regulon repressor / proline dehydrogenase / delta 1-pyrroline-5-carboxylate dehydrogenase: putA.
  L-Alanine <=> Pyruvate. L-Alanine + 2-Oxoglutarate <=> Pyruvate + L-Glutamate (R00258, EC 2.6.1.2). Catalysed by alanine-synthesizing transaminase: EbC_30810.
  2-Oxosuccinamate => Oxaloacetate. 2-Oxosuccinamate + H2O <=> Oxaloacetate + Ammonia (R00348, EC 3.5.1.3). Catalysed by omega-amidase: EbC_08670.
  L-Aspartate <=> Oxaloacetate. L-Aspartate + 2-Oxoglutarate <=> Oxaloacetate + L-Glutamate (R00355, EC 2.6.1.1). Catalysed by aspartate aminotransferase: EbC_39030, aatA (EbC_37460); aspartate aminotransferase: EbC_15200.
  L-Aspartate => Oxaloacetate. L-Aspartate + H2O + Oxygen <=> Oxaloacetate + Ammonia + Hydrogen peroxide (R00357, EC 1.4.3.16). Catalysed by L-aspartate oxidase: EbC_34200.
  L-Aspartate => L-Alanine. L-Aspartate <=> L-Alanine + CO2 (R00397, EC 4.1.1.12). Catalysed by aspartate 4-decarboxylase: asdA (EbC_05500).
  L-Asparagine => L-Aspartate. L-Asparagine + H2O <=> L-Aspartate + Ammonia (R00485, EC 3.5.1.1). Catalysed by L-asparaginase: ansA (EbC_24170); L-asparaginase / beta-aspartyl-peptidase: EbC_14450.
  L-Aspartate => Fumarate. L-Aspartate <=> Fumarate + Ammonia (R00490, EC 4.3.1.1). Catalysed by aspartate ammonia-lyase: aspA (EbC_04270).
  L-Aspartate <=> L-Asparagine. ATP + L-Aspartate + L-Glutamine + H2O <=> AMP + Diphosphate + L-Asparagine + L-Glutamate (R00578, EC 6.3.5.4). Catalysed by asparagine synthase (glutamine-hydrolysing): asnB (EbC_12660).
  L-Aspartate => N6-(1,2-Dicarboxyethyl)-AMP. GTP + IMP + L-Aspartate <=> GDP + Orthophosphate + N6-(1,2-Dicarboxyethyl)-AMP (R01135, EC 6.3.4.4). Catalysed by adenylosuccinate synthase: purA (EbC_04570).
  N6-(1,2-Dicarboxyethyl)-AMP => Fumarate. N6-(1,2-Dicarboxyethyl)-AMP <=> Fumarate + AMP (R01083, EC 4.3.2.2). Catalysed by adenylosuccinate lyase: purB (EbC_16890).
  L-Aspartate => N-Carbamoyl-L-aspartate. Carbamoyl phosphate + L-Aspartate <=> Orthophosphate + N-Carbamoyl-L-aspartate (R01397, EC 2.1.3.2). Catalysed by aspartate carbamoyltransferase catalytic subunit: pyrB (EbC_39750); aspartate carbamoyltransferase regulatory subunit: pyrI (EbC_39760).
  L-Aspartate => N-(L-Arginino)succinate. ATP + L-Citrulline + L-Aspartate <=> AMP + Diphosphate + N-(L-Arginino)succinate (R01954, EC 6.3.4.5). Catalysed by argininosuccinate synthase: argG (EbC_01710).
  N-(L-Arginino)succinate => Fumarate. N-(L-Arginino)succinate <=> Fumarate + L-Arginine (R01086, EC 4.3.2.1). Catalysed by argininosuccinate lyase: argH (EbC_01720), argH (EbC_13990).
